# Phenylalanine, tyrosine and tryptophan biosynthesis - Zonotrichia albicollis (white-throated sparrow)
KEGG pathway zab00400
Organism: Zonotrichia albicollis (white-throated sparrow) (Eukaryotes > Animals > Birds > Passeriformes)
Derived from the reference map by orthology, which does not show that the pathway is active here.
Class: Metabolism > Amino acid metabolism

## Reactions
Phenylpyruvate <=> L-Phenylalanine. L-Phenylalanine + 2-Oxoglutarate <=> Phenylpyruvate + L-Glutamate (R00694, EC 2.6.1.1, 2.6.1.5). Catalysed by tyrosine aminotransferase: TAT (102068650); aspartate aminotransferase, cytoplasmic: GOT1 (102064344); aspartate aminotransferase, mitochondrial: GOT2 (102070658).
3-(4-Hydroxyphenyl)pyruvate <=> L-Tyrosine. L-Tyrosine + 2-Oxoglutarate <=> 3-(4-Hydroxyphenyl)pyruvate + L-Glutamate (R00734, EC 2.6.1.1, 2.6.1.5). Catalysed by tyrosine aminotransferase: TAT; aspartate aminotransferase, cytoplasmic: GOT1; aspartate aminotransferase, mitochondrial: GOT2.
L-Phenylalanine => Phenylpyruvate. L-Phenylalanine + H2O + Oxygen <=> Phenylpyruvate + Ammonia + Hydrogen peroxide (R00689, EC 1.4.3.2). Catalysed by L-amino-acid oxidase: IL4I1 (106630234).
L-Phenylalanine => L-Tyrosine. Tetrahydrobiopterin + L-Phenylalanine + Oxygen <=> Dihydrobiopterin + L-Tyrosine + H2O (R01795, EC 1.14.16.1). Catalysed by phenylalanine-4-hydroxylase: PAH (102063468).
L-Tyrosine => 3-(4-Hydroxyphenyl)pyruvate. L-Tyrosine + H2O + Oxygen <=> 3-(4-Hydroxyphenyl)pyruvate + Ammonia + Hydrogen peroxide (R00729, EC 1.4.3.2). Catalysed by L-amino-acid oxidase: IL4I1.
